Predicted complex LRRC56-RANGRF
Organism: Homo sapiens
Complex Portal accession: CPX-19214

Components:
- LRRC56 (Leucine-rich repeat-containing protein 56, UniProt Q8IYG6)
- RANGRF (Ran guanine nucleotide release factor, UniProt Q9HD47)

hu.MAP: huMAP3_00781.1
Evidence: machine learning method evidence used in automatic assertion (ECO:0008004)